A KEGG organism pathway
Organism: Candidatus Thiothrix sulfatifontis (Prokaryotes > Bacteria > other Gammaproteobacteria > Thiothrix)
Projected from a reference pathway through KEGG orthologs, so not all of it need apply to this organism.
Only part of this genome's gene assignments is listed here.

## Reaction sequence 1 (genes listed for only part of it)
1) D-Ribulose 5-phosphate + Formaldehyde => D-arabino-Hex-3-ulose 6-phosphate. Reaction R05338.
2) D-arabino-Hex-3-ulose 6-phosphate => D-Fructose 6-phosphate. Reaction R05339.
3) D-Fructose 6-phosphate => D-Fructose 1,6-bisphosphate. ATP + D-Fructose 6-phosphate <=> ADP + D-Fructose 1,6-bisphosphate (R00756, EC 2.7.1.11). Catalysed by ATP-dependent phosphofructokinase / diphosphate-dependent phosphofructokinase: L3K52_04600.
4) D-Fructose 1,6-bisphosphate <=> D-Glyceraldehyde 3-phosphate. D-Fructose 1,6-bisphosphate <=> Glycerone phosphate + D-Glyceraldehyde 3-phosphate (R01068, EC 4.1.2.13). Catalysed by fructose-bisphosphate aldolase, class II: fba (L3K52_04730).

## Further reactions
2-Phospho-D-glycerate <=> Phosphoenolpyruvate. 2-Phospho-D-glycerate <=> Phosphoenolpyruvate + H2O (R00658, EC 4.2.1.11). Catalysed by enolase 1/2/3: eno (L3K52_10575).
Phosphoenolpyruvate => Oxaloacetate. Orthophosphate + Oxaloacetate <=> H2O + Phosphoenolpyruvate + CO2 (R00345, EC 4.1.1.31). Catalysed by phosphoenolpyruvate carboxylase: ppc (L3K52_06505).
Coenzyme M 7-mercaptoheptanoylthreonine-phosphate heterodisulfide => Coenzyme B + Coenzyme M. Coenzyme B + Coenzyme M + 2 Oxidized ferredoxin <=> Coenzyme M 7-mercaptoheptanoylthreonine-phosphate heterodisulfide + 2 Reduced ferredoxin + 2 H+ (R11931, EC 1.8.7.3). Catalysed by heterodisulfide reductase subunit B2: L3K52_04625; heterodisulfide reductase subunit C2: L3K52_04630.
Coenzyme M 7-mercaptoheptanoylthreonine-phosphate heterodisulfide => Coenzyme B + Coenzyme M. Coenzyme B + Coenzyme M + 2 Coenzyme F420 + 2 Reduced ferredoxin + 2 H+ <=> Coenzyme M 7-mercaptoheptanoylthreonine-phosphate heterodisulfide + 2 Reduced coenzyme F420 + 2 Oxidized ferredoxin (R11928, EC 1.8.98.4). Catalysed by heterodisulfide reductase subunit B2: L3K52_04625; heterodisulfide reductase subunit C2: L3K52_04630.
Coenzyme M 7-mercaptoheptanoylthreonine-phosphate heterodisulfide => Coenzyme B + Coenzyme M. Coenzyme B + Coenzyme M + 2 Reduced ferredoxin + 2 H+ <=> Coenzyme M 7-mercaptoheptanoylthreonine-phosphate heterodisulfide + 2 Oxidized ferredoxin + 2 Hydrogen (R11943, EC 1.8.98.5). Catalysed by heterodisulfide reductase subunit B2: L3K52_04625; heterodisulfide reductase subunit C2: L3K52_04630.
Coenzyme M 7-mercaptoheptanoylthreonine-phosphate heterodisulfide => Coenzyme B + Coenzyme M. Coenzyme B + Coenzyme M + 2 Reduced ferredoxin + 2 CO2 + 2 H+ <=> Coenzyme M 7-mercaptoheptanoylthreonine-phosphate heterodisulfide + 2 Oxidized ferredoxin + 2 Formate (R11944, EC 1.8.98.6). Catalysed by heterodisulfide reductase subunit B2: L3K52_04625; heterodisulfide reductase subunit C2: L3K52_04630.
Acetate <=> Acetyl phosphate. ATP + Acetate <=> ADP + Acetyl phosphate (R00315, EC 2.7.2.1). Catalysed by acetate kinase: L3K52_13275.
Acetyl phosphate <=> Acetyl-CoA. Acetyl-CoA + Orthophosphate <=> CoA + Acetyl phosphate (R00230, EC 2.3.1.8). Catalysed by phosphate acetyltransferase: pta (L3K52_13280).
Acetate <=> Acetyl-CoA. ATP + Acetate + CoA <=> AMP + Diphosphate + Acetyl-CoA (R00235, EC 6.2.1.1). Catalysed by acetyl-CoA synthetase: acs (L3K52_01000).
3-Phosphonooxypyruvate => O-Phospho-L-serine. O-Phospho-L-serine + 2-Oxoglutarate <=> 3-Phosphonooxypyruvate + L-Glutamate (R04173, EC 2.6.1.52). Catalysed by phosphoserine aminotransferase: serC (L3K52_15800).
2-Phospho-D-glycerate <=> 3-Phospho-D-glycerate (R01518, EC 5.4.2.12). Catalysed by 2,3-bisphosphoglycerate-independent phosphoglycerate mutase: gpmI (L3K52_04765).
Acetyl-CoA => Pyruvate. 2 Reduced ferredoxin + Acetyl-CoA + CO2 + 2 H+ <=> 2 Oxidized ferredoxin + Pyruvate + CoA (R01196, EC 1.2.7.1). Catalysed by pyruvate ferredoxin oxidoreductase alpha subunit: porA (L3K52_02800); pyruvate ferredoxin oxidoreductase beta subunit: L3K52_02805; pyruvate ferredoxin oxidoreductase gamma subunit: L3K52_02795.
Pyruvate => Phosphoenolpyruvate. ATP + Pyruvate + H2O <=> AMP + Phosphoenolpyruvate + Orthophosphate (R00199, EC 2.7.9.2). Catalysed by pyruvate, water dikinase: ppsA (L3K52_17050).

The pathway described above: Methane metabolism - Candidatus Thiothrix sulfatifontis
KEGG pathway tsj00680
Class: Metabolism > Energy metabolism

Methane is metabolized principally by methanotrophs and methanogens in the global carbon cycle. Methanotrophs consume methane as the only source of carbon, while methanogens produce methane as a metabolic byproduct. Methylotrophs, which are microorganisms that can obtain energy for growth by oxidizing one-carbon compounds, such as methanol and methane, are situated between methanotrophs and methanogens. Methanogens can obtain energy for growth by converting a limited number of substrates to methane under anaerobic conditions. Three types of methanogenic pathways are known: CO2 to methane, methanol to methane, and acetate to methane. Methanogens use 2-mercaptoethanesulfonate (CoM; coenzyme M) as the terminal methyl carrier in methanogenesis and have four enzymes for CoM biosynthesis. Coenzyme B-Coenzyme M heterodisulfide reductase (Hdr), requiring for the final reaction steps of methanogenic pathway, is divided into two types: cytoplasmic HdrABC in most methanogens and membrane-bound HdrED in Methanosarcina species. In methanotrophs and methyltrophs methane is oxidized to form formaldehyde, which is at the diverging point for further oxidation to CO2 for energy source and assimilation for biosynthesis. There are three pathways that convert formaldehyde to C2 or C3 compounds: serine pathway, ribulose monophosphate pathway, and xylulose monophosphate pathway. The first two pathways are found in prokaryotes and the third is found in yeast. As a special case of methylotrophs, various amines can be used as carbon sources in trimethylamine metabolism.
